EMBL GEMs Streptacidiphilus melanogenes NBRC 103184: Transport, extracellular
Organism: Streptacidiphilus melanogenes NBRC 103184
37 reactions and 22 genes.
The model file names no subsystems; reactions are grouped by the subsystem or pathway that their identifiers have in BiGG, VMH, KEGG or MetaCyc, so a group may be only a fragment of its pathway.

- 4-Aminobutanoate [extracellular space] + H+ [extracellular space] <-> 4-Aminobutanoate [cytosol] + H+ [cytosol]. 4 aminobutyrate reversible transport in via proton symport, encoded by WP_042387591.1 or WP_042390155.1.
- Acetaldehyde [extracellular space] <-> Acetaldehyde [cytosol]. Acetaldehyde reversible transport, spontaneous (no gene).
- D Arabinose [extracellular space] <-> D Arabinose [cytosol]. D arabinose reversible transport, no gene assigned.
- L-Arginine [extracellular space] + H+ [extracellular space] -> L-Arginine [cytosol] + H+ [cytosol]. L arganine reversible transport via proton symport, encoded by WP_042390155.1 or (WP_042383734.1 and WP_042390155.1).
- L-Arginine [extracellular space] <-> L-Arginine [cytosol]. ARGtiDF, encoded by WP_042376180.1.
- Benzoate [extracellular space] <-> Benzoate [cytosol]. Benzoate transport (diffusion), spontaneous (no gene).
- 1,5-Diaminopentane [cytosol] + H+ [extracellular space] + L-Lysine [extracellular space] -> H+ [cytosol] + L-Lysine [cytosol] + 1,5-Diaminopentane [extracellular space]. Lysine/Cadaverine antiporter, no gene assigned.
- L-Lysine [extracellular space] <-> L-Lysine [cytosol]. LYStiDF, encoded by WP_042376180.1.
- CO2 [extracellular space] <-> CO2 [cytosol]. CO2 transporter via diffusion, spontaneous (no gene).
- Carbon monoxide [cytosol] <-> Carbon monoxide [extracellular space]. CO transporter via diffusion, no gene assigned.
- Cytidine [extracellular space] + Sodium [extracellular space] -> Cytidine [cytosol] + Sodium [cytosol]. Cytidine transport in via sodium symport, no gene assigned.
- Deoxyadenosine [extracellular space] + H+ [extracellular space] -> Deoxyadenosine [cytosol] + H+ [cytosol]. Deoxyadenosine transport in via proton symport, encoded by WP_042378232.1.
- Deoxycytidine [extracellular space] + H+ [extracellular space] -> Deoxycytidine [cytosol] + H+ [cytosol]. Deoxycytidine transport in via proton symport, no gene assigned.
- ATP [cytosol] + H2O [cytosol] + Deoxyribose [extracellular space] -> ADP [cytosol] + H+ [cytosol] + Phosphate [cytosol] + Deoxyribose [cytosol]. Deoxyribose transport via ABC system, no gene assigned.
- Ethanolamine [extracellular space] <-> Ethanolamine [cytosol]. Ethanolamine transport via diffusion  extracellular, no gene assigned.
- D-Glucose [extracellular space] + H+ [extracellular space] -> D-Glucose [cytosol] + H+ [cytosol]. D-glucose transport in via proton symport, encoded by WP_052434753.1.
- D-Glyceraldehyde [extracellular space] <-> D-Glyceraldehyde [cytosol]. Glyceraldehyde facilitated diffusion, encoded by WP_042381355.1 or WP_042390268.1 or WP_084724416.1.
- Glycerol [cytosol] <-> Glycerol [extracellular space]. Glycerol transport via channel, encoded by WP_042381355.1 or WP_042390268.1 or WP_084724416.1.
- Guanosine [extracellular space] + H+ [extracellular space] -> Guanosine [cytosol] + H+ [cytosol]. Guanosine transport in via proton symport, encoded by WP_042378232.1.
- Guanine [extracellular space] + H+ [extracellular space] -> Guanine [cytosol] + H+ [cytosol]. Guanine reversible transport via proton symport, encoded by WP_042389606.1.
- H2O [extracellular space] <-> H2O [cytosol]. H2O transport via diffusion, encoded by WP_042376056.1 (can also be spontaneous).
- Hydrogen sulfide [extracellular space] <-> Hydrogen sulfide [cytosol]. H2St, spontaneous (no gene).
- H+ [extracellular space] + Hypoxanthine [extracellular space] -> H+ [cytosol] + Hypoxanthine [cytosol]. Hypoxanthine reversible transport via proton symport, encoded by WP_042389606.1.
- H+ [extracellular space] + Potassium [extracellular space] -> H+ [cytosol] + Potassium [cytosol]. Potassium reversible transport  via proton symport, encoded by WP_042390850.1.
- Sodium [cytosol] + H+ [extracellular space] -> H+ [cytosol] + Sodium [extracellular space]. Sodium proton antiporter  HNA is 11, encoded by WP_042384181.1 or WP_042384456.1 or WP_042387426.1 or WP_042390332.1.
- Ammonium [extracellular space] <-> Ammonium [cytosol]. Ammonia reversible transport, encoded by WP_042384895.1 (can also be spontaneous).
- Nitric oxide [extracellular space] <-> Nitric oxide [cytosol]. NO transport (diffusion), no gene assigned.
- O2 [extracellular space] <-> O2 [cytosol]. O2 transport  diffusion, spontaneous (no gene).
- H+ [extracellular space] + Phosphate [extracellular space] <-> H+ [cytosol] + Phosphate [cytosol]. Phosphate reversible transport via symport, encoded by WP_042389436.1.
- H+ [extracellular space] + (R)-Pantothenate [extracellular space] <-> H+ [cytosol] + (R)-Pantothenate [cytosol]. Pantothenate reversible transport via proton symport, encoded by WP_042386152.1.
- H+ [extracellular space] + L-Proline [extracellular space] <-> H+ [cytosol] + L-Proline [cytosol]. L proline reversible transport via proton symport, encoded by WP_084725265.1.
- Spermidine [cytosol] + H+ [extracellular space] -> H+ [cytosol] + Spermidine [extracellular space]. Spermidine transport out via proton antiport, no gene assigned.
- H+ [extracellular space] + Succinate [extracellular space] <-> H+ [cytosol] + Succinate [cytosol]. Succinate transport via proton symport, encoded by WP_042382558.1.
- Urea [extracellular space] <-> Urea [cytosol]. Urea transport via facilitate diffusion, encoded by WP_042381355.1 or WP_042390268.1 or WP_084724416.1.
- H+ [extracellular space] + Xanthosine [extracellular space] <-> H+ [cytosol] + Xanthosine [cytosol]. Xanthosine transport in via proton symport, encoded by WP_042378232.1.
- Ornithine [extracellular space] <-> Ornithine [cytosol]. Ornithine transport via diffusion, encoded by WP_042376180.1.
- Ornithine [cytosol] + Putrescine [extracellular space] <-> Putrescine [cytosol] + Ornithine [extracellular space]. Putrescine/ornithine antiporter, encoded by WP_084725211.1.

Genes: WP_042387591.1, WP_042390155.1, WP_042383734.1, WP_042376180.1, WP_042378232.1, WP_052434753.1, WP_042381355.1, WP_042390268.1, WP_084724416.1, WP_042389606.1, WP_042376056.1, WP_042390850.1, WP_042384181.1, WP_042384456.1, WP_042387426.1, WP_042390332.1, WP_042384895.1, WP_042389436.1, WP_042386152.1, WP_084725265.1, WP_084725211.1, WP_042382558.1